L-isoleucine biosynthesis in Falsochrobactrum shanghaiense

Class: Amino-acid biosynthesis. Proteins placed by automatic annotation (unreviewed entries).

Sub-pathway: 2-oxobutanoate from L-threonine
Step 1 of 1: threonine ammonia-lyase (EC 4.3.1.19). Genes: ilvA (DKP76_09045, A0A316J7M6)
  L-threonine = 2-oxobutanoate + NH4(+) [RHEA:22108]

Sub-pathway: 2-oxobutanoate from pyruvate
Step 1 of 3: (R)-citramalate synthase (EC 2.3.3.21). Genes: DKP76_10740 (A0A316JBZ6)
  pyruvate + acetyl-CoA + H2O = (3R)-citramalate + CoA + H(+) [RHEA:19045]

Sub-pathway: L-isoleucine from 2-oxobutanoate
Step 1 of 4: acetolactate synthase (EC 2.2.1.6). Genes: DKP76_13025 (A0A316J549), DKP76_13020 (A0A316J6N4)
  2 pyruvate + H(+) = (2S)-2-acetolactate + CO2 [RHEA:25249]
Step 2 of 4: ketol-acid reductoisomerase (NADP(+)) (EC 1.1.1.86); ketol-acid reductoisomerase [NAD(P)(+)] (EC 1.1.1.383). Genes: ilvC (DKP76_12990, A0A316JP13)
  (2R)-2,3-dihydroxy-3-methylbutanoate + NADP(+) = (2S)-2-acetolactate + NADPH + H(+) [RHEA:22068]
  (2R,3R)-2,3-dihydroxy-3-methylpentanoate + NADP(+) = (S)-2-ethyl-2-hydroxy-3-oxobutanoate + NADPH + H(+) [RHEA:13493]
Step 3 of 4: dihydroxy-acid dehydratase (EC 4.2.1.9). Genes: ilvD (DKP76_02100, A0A316JBJ3)
  (2R,3R)-2,3-dihydroxy-3-methylpentanoate = (S)-3-methyl-2-oxopentanoate + H2O [RHEA:27694]
  (2R)-2,3-dihydroxy-3-methylbutanoate = 3-methyl-2-oxobutanoate + H2O [RHEA:24809]
Step 4 of 4: branched-chain-amino-acid transaminase (EC 2.6.1.42). Genes: ilvE (DKP76_13655, A0A316JDE0)
  L-leucine + 2-oxoglutarate = 4-methyl-2-oxopentanoate + L-glutamate [RHEA:18321]
  L-isoleucine + 2-oxoglutarate = (S)-3-methyl-2-oxopentanoate + L-glutamate [RHEA:24801]
  L-valine + 2-oxoglutarate = 3-methyl-2-oxobutanoate + L-glutamate [RHEA:24813]
